Vitamin B2 metabolism in Bacteroides caccae ERR2221107
Subsystem of AGORA2 Bacteroides caccae ERR2221107, a genome-scale metabolic model of Bacteroides caccae ERR2221107, version 2.01. It holds 12 reactions and 11 genes.

1. 3,4-Dihydroxy-2-butanone-4-phosphate synthase (DB4PS), EC 4.1.99.12
   D-ribulose 5-phosphate(2-) → 3,4-dihydroxy-2-butanone 4-phosphate + Formate + H+  (cytosol)
   Genes: ERR2221107.contigs.RAST.CDS.1846 and ERR2221107.contigs.RAST.CDS.1846

2. riboflavin synthase (RBFSa), EC 2.5.1.9
   4-(1-D-Ribitylamino)-5-aminouracil + 3,4-dihydroxy-2-butanone 4-phosphate → 6,7-Dimethyl-8-(1-D-ribityl)lumazine + 2 H2O + phosphate  (cytosol)
   Genes: ERR2221107.contigs.RAST.CDS.4493

3. riboflavin synthase (RBFSb), EC 2.5.1.9
   2 6,7-Dimethyl-8-(1-D-ribityl)lumazine → 4-(1-D-Ribitylamino)-5-aminouracil + Riboflavin  (cytosol)
   Genes: ERR2221107.contigs.RAST.CDS.1009

4. Riboflavin Kinase (RBFK), EC 2.7.1.26
   ATP + Riboflavin → ADP + FMN + H+  (cytosol)
   Genes: ERR2221107.contigs.RAST.CDS.1386 and ERR2221107.contigs.RAST.CDS.1386

5. FMN Adenylyltransferase (FMNAT), EC 2.7.7.2
   ATP + FMN + H+ → FAD + Diphosphate  (cytosol)
   Genes: ERR2221107.contigs.RAST.CDS.1386 and ERR2221107.contigs.RAST.CDS.1386

6. Ferroxidase (FERO), EC 1.16.3.1
   4 Fe2+ + 4 H+ + O2 → 4 Fe3+ + 2 H2O  (cytosol)
   Genes: ERR2221107.contigs.RAST.CDS.3402

7. GTP cyclohydrolase II (GTPCII), EC 3.5.4.25
   GTP + 3 H2O → 2,5-Diamino-6-hydroxy-4-(5-phosphoribosylamino)-pyrimidine + Formate + 2 H+ + Diphosphate  (cytosol)
   Genes: ERR2221107.contigs.RAST.CDS.1846

8. diaminohydroxyphosphoribosylaminopyrimidine deaminase (DHPPDA), EC 3.5.4.26
   2,5-Diamino-6-hydroxy-4-(5-phosphoribosylamino)-pyrimidine + H2O + H+ → 5-Amino-6-(5-phosphoribosylamino)uracil + Ammonium  (cytosol)
   Genes: ERR2221107.contigs.RAST.CDS.2438 and ERR2221107.contigs.RAST.CDS.2438

9. 5-amino-6-(5-phosphoribosylamino)uracil reductase (APRAUR), EC 1.1.1.193
   5-Amino-6-(5-phosphoribosylamino)uracil + H+ + NADPH → 5-Amino-6-(5-phosphoribitylamino)uracil + NADP+  (cytosol)
   Genes: ERR2221107.contigs.RAST.CDS.2438

10. pyrimidine phosphatase (PMDPHT), EC 3.1.3.-
   5-Amino-6-(5-phosphoribitylamino)uracil + H2O → 4-(1-D-Ribitylamino)-5-aminouracil + phosphate  (cytosol)

11. GTP diphosphokinase (GTPDPK), EC 2.7.6.5
   ATP + GTP → AMP + Guanosine 3-diphosphate 5-triphosphate + H+  (cytosol)
   Genes: ERR2221107.contigs.RAST.CDS.3719 or ERR2221107.contigs.RAST.CDS.4321

12. 5-Nucleotidase (dTMP) (NTD5_a), EC 3.1.3.35, 3.1.3.5, 3.1.3.89
   H2O + NMN → phosphate + N-Ribosylnicotinamide  (cytosol)
   Genes: ERR2221107.contigs.RAST.CDS.1420 or ERR2221107.contigs.RAST.CDS.3118 or ERR2221107.contigs.RAST.CDS.1419

Genes: ERR2221107.contigs.RAST.CDS.2438, ERR2221107.contigs.RAST.CDS.1846, ERR2221107.contigs.RAST.CDS.3402, ERR2221107.contigs.RAST.CDS.1386, ERR2221107.contigs.RAST.CDS.3719, ERR2221107.contigs.RAST.CDS.4321, ERR2221107.contigs.RAST.CDS.1420, ERR2221107.contigs.RAST.CDS.3118, ERR2221107.contigs.RAST.CDS.1419, ERR2221107.contigs.RAST.CDS.4493, ERR2221107.contigs.RAST.CDS.1009